Vesicle trafficking > post-Golgi trafficking > target membrane fusion > membrane fusion complexes
Trochodendron aralioides, MapMan bin assignment (PLAZA 5.0)

Identifier: 22.3.5.1
Parent bin: Vesicle trafficking > post-Golgi trafficking > target membrane fusion
Child terms with annotated genes: Vesicle trafficking > post-Golgi trafficking > target membrane fusion > membrane fusion complexes > Qa-type SNARE components (28); Vesicle trafficking > post-Golgi trafficking > target membrane fusion > membrane fusion complexes > Qb-type SNARE components (24); Vesicle trafficking > post-Golgi trafficking > target membrane fusion > membrane fusion complexes > Qbc-type SNARE components (3); Vesicle trafficking > post-Golgi trafficking > target membrane fusion > membrane fusion complexes > Qc-type SNARE components (17); Vesicle trafficking > post-Golgi trafficking > target membrane fusion > membrane fusion complexes > R-type SNARE longin components (20); Vesicle trafficking > post-Golgi trafficking > target membrane fusion > membrane fusion complexes > non-SNARE-type phytolongin (3)

Vesicle trafficking > post-Golgi trafficking > target membrane fusion > membrane fusion complexes > Qa-type SNARE components (28):
TAR169G0001, TAR169G0002, TAR258G0001, TAR365G0165, TAR369G0589, TAR369G1012, TAR374G0504, TAR374G0890, TAR375G1160, TAR381G0129, TAR623G0515, TAR623G1360, TAR623G1788, TAR624G0306, TAR624G1068, TAR624G1324, TAR625G0261, TAR626G1176, TAR626G1317, TAR629G1024, TAR629G1445, TAR633G0022, TAR633G0936, TAR633G1402, TAR633G2291,
TAR636G0565, TAR636G1276, TAR636G2212

Vesicle trafficking > post-Golgi trafficking > target membrane fusion > membrane fusion complexes > Qb-type SNARE components (24):
TAR636G1148 TAR375G0178 TAR633G0176 TAR365G0418 TAR628G0347 TAR622G0831 TAR375G0883 TAR629G2471 TAR625G0574 TAR623G0153 TAR365G0288 TAR636G0017 TAR636G3293 TAR371G0527 TAR636G0026 TAR629G3352 TAR371G0271 TAR626G1753 TAR374G0692 TAR636G1457 TAR371G0661 TAR622G0509 TAR376G1195 TAR485G0002

Vesicle trafficking > post-Golgi trafficking > target membrane fusion > membrane fusion complexes > Qbc-type SNARE components (3):
TAR371G0025, TAR629G3232, TAR622G0034

Vesicle trafficking > post-Golgi trafficking > target membrane fusion > membrane fusion complexes > Qc-type SNARE components (17):
TAR629G2543, TAR375G0806, TAR629G3114, TAR369G0946, TAR629G1810, TAR602G0002, TAR369G0163, TAR636G3103, TAR365G0069, TAR542G0003, TAR623G0686, TAR705G0001, TAR627G0774, TAR381G0359, TAR362G0041, TAR636G1486, TAR625G0842

Vesicle trafficking > post-Golgi trafficking > target membrane fusion > membrane fusion complexes > R-type SNARE longin components (20):
TAR633G0310 TAR383G0387 TAR623G0416 TAR633G2124 TAR636G1132 TAR629G2810 TAR626G1742 TAR362G0250 TAR625G0015 TAR636G1686 TAR636G3333 TAR374G0327 TAR365G0937 TAR636G2697 TAR623G0563 TAR375G0270 TAR383G0058 TAR383G0167 TAR369G0990 TAR625G1383

Vesicle trafficking > post-Golgi trafficking > target membrane fusion > membrane fusion complexes > non-SNARE-type phytolongin (3):
- TAR374G0327
- TAR375G0270
- TAR381G0560
